Organism: Allofranklinella schreckenbergeri. Proteins placed by automatic annotation (unreviewed entries).

Sub-pathway: glycine from L-serine
Step 1 of 1: glycine hydroxymethyltransferase (EC 2.1.2.1). Genes: glyA (EBQ25_07550, A0A3M6Q8Y7)
  (6R)-5,10-methylene-5,6,7,8-tetrahydrofolate + glycine + H2O = (6S)-5,6,7,8-tetrahydrofolate + L-serine [RHEA:15481]

Pathway: glycine biosynthesis (amino-acid biosynthesis) in Allofranklinella schreckenbergeri.
